DUMP biosynthesis in Agrococcus pavilionensis RW1

Class: Pyrimidine metabolism. Proteins placed by automatic annotation (unreviewed entries).

Sub-pathway: dUMP from dCTP
Step 1 of 1: dCTP deaminase (dUMP-forming) (EC 3.5.4.30). Genes: dcd (L332_12365, U1LDA3)
  dCTP + 2 H2O = dUMP + NH4(+) + diphosphate [RHEA:19205]

Sub-pathway: dUMP from dCTP (dUTP route)
Step 2 of 2: dUTP diphosphatase (EC 3.6.1.23). Genes: dut (L332_00815, U1MQP4)
  dUTP + H2O = dUMP + diphosphate + H(+) [RHEA:10248]
